DNA replication in Drosophila hydei

Class: Genetic information processing. Proteins placed by automatic annotation (unreviewed entries).

Member: ribonucleoside-diphosphate reductase (EC 1.17.4.1). Genes: LOC111597781 (A0A6J1LWP1)
  a 2'-deoxyribonucleoside 5'-diphosphate + [thioredoxin]-disulfide + H2O = a ribonucleoside 5'-diphosphate + [thioredoxin]-dithiol [RHEA:23252]
